CLRN1
Organism: Homo sapiens
Evidence: text mining, prediction, high-throughput screens or automatic expansion of pathway diagrams; not curated as such by hand
Identifier: P58418
Protein name: Clarin-1

Text-mined or predicted regulation:
Transcription factors without a cited paper, each regulates transcription of CLRN1: GATA3, PRDM14, TFAP2C [PAZAR, DoRothEA confidence D]